Polypeptide chain elongation in Chlamydia felis Fe/C-56

Class: Protein biosynthesis. Proteins placed by automatic annotation (unreviewed entries).

Other members. Genes: efp1 (CF0456, Q254R0), efp2 (CF0143, Q255X3)
